Pathway: Lipopolysaccharide biosynthesis - Pasteurella dagmatis
KEGG pathway pdag00540
Organism: Pasteurella dagmatis (Prokaryotes > Bacteria > other Gammaproteobacteria > Pasteurella)
Derived from the reference map by orthology, which does not show that the pathway is active here.
Class: Metabolism > Glycan biosynthesis and metabolism

Lipopolysaccharide (LPS) is the major component of the outer membrane of Gram-negative bacteria consisting of three domains: a hydrophobic anchor called lipid A, a non-repeating core oligosaccharide (OS) and a repetitive glycan polymer called O-antigen or O-polysaccharide (O-PS). The enzymes for the biosynthesis of lipid A are well conserved among Gram-negative bacterial species. The core OS connecting lipid A with O-antigen is divided into inner and outer parts. Five core types, K-12 and R1-R4, are identified in Escherichia coli, with the common inner part composed of Kdo (ketodeoxyoctulosonic acid) and Hep (heptose) residues and the outer part made of various sugar residues. O-antigen is the most variable part used for serotyping of pathogenic Escherichia coli, where about 170 types are known. All three domains are involved in toxicity, pathogenicity, antimicrobial resistance and other activities.

KDO2-lipid A biosynthesis, Raetz pathway, LpxL-LpxM type (module M00060, complete in this genome):
(1) UDP-N-acetyl-alpha-D-glucosamine => UDP-3-O-(3-hydroxytetradecanoyl)-N-acetylglucosamine. (3R)-3-Hydroxytetradecanoyl-[acyl-carrier protein] + UDP-N-acetyl-alpha-D-glucosamine <=> Acyl-carrier protein + UDP-3-O-(3-hydroxytetradecanoyl)-N-acetylglucosamine (R04567, EC 2.3.1.129). Catalysed by UDP-N-acetylglucosamine acyltransferase: lpxA (4362423_01392).
(2) UDP-3-O-(3-hydroxytetradecanoyl)-N-acetylglucosamine => UDP-3-O-(3-hydroxytetradecanoyl)-D-glucosamine. UDP-3-O-(3-hydroxytetradecanoyl)-N-acetylglucosamine + H2O <=> UDP-3-O-(3-hydroxytetradecanoyl)-D-glucosamine + Acetate (R04587, EC 3.5.1.108). Catalysed by UDP-3-O-[3-hydroxymyristoyl] N-acetylglucosamine deacetylase: lpxC (4362423_00248).
(3) UDP-3-O-(3-hydroxytetradecanoyl)-D-glucosamine => UDP-2,3-bis(3-hydroxytetradecanoyl)glucosamine. UDP-3-O-(3-hydroxytetradecanoyl)-D-glucosamine + (3R)-3-Hydroxytetradecanoyl-[acyl-carrier protein] <=> UDP-2,3-bis(3-hydroxytetradecanoyl)glucosamine + Acyl-carrier protein (R04550, EC 2.3.1.191). Catalysed by UDP-3-O-[3-hydroxymyristoyl] glucosamine N-acyltransferase: lpxD (4362423_01394).
(4) UDP-2,3-bis(3-hydroxytetradecanoyl)glucosamine => Lipid X. UDP-2,3-bis(3-hydroxytetradecanoyl)glucosamine + H2O <=> UMP + Lipid X (R04549, EC 3.6.1.54). Catalysed by UDP-2,3-diacylglucosamine hydrolase: lpxH (4362423_00398).
(5) UDP-2,3-bis(3-hydroxytetradecanoyl)glucosamine + Lipid X => Lipid A disaccharide. UDP-2,3-bis(3-hydroxytetradecanoyl)glucosamine + Lipid X <=> UDP + Lipid A disaccharide (R04606, EC 2.4.1.182). Catalysed by lipid-A-disaccharide synthase: lpxB (4362423_01391).
(6) Lipid A disaccharide => 2,3,2'3'-Tetrakis(3-hydroxytetradecanoyl)-D-glucosaminyl-1,6-beta-D-glucosamine 1,4'-bisphosphate. ATP + Lipid A disaccharide <=> ADP + 2,3,2'3'-Tetrakis(3-hydroxytetradecanoyl)-D-glucosaminyl-1,6-beta-D-glucosamine 1,4'-bisphosphate (R04657, EC 2.7.1.130). Catalysed by tetraacyldisaccharide 4'-kinase: lpxK (4362423_01054).
(7) 2,3,2'3'-Tetrakis(3-hydroxytetradecanoyl)-D-glucosaminyl-1,6-beta-D-glucosamine 1,4'-bisphosphate => 3-Deoxy-D-manno-octulosonyl-lipid IV(A). 2,3,2'3'-Tetrakis(3-hydroxytetradecanoyl)-D-glucosaminyl-1,6-beta-D-glucosamine 1,4'-bisphosphate + CMP-3-deoxy-D-manno-octulosonate <=> 3-Deoxy-D-manno-octulosonyl-lipid IV(A) + CMP (R04658, EC 2.4.99.12). Catalysed by 3-deoxy-D-manno-octulosonic-acid transferase: waaA (4362423_01454).
(8) 3-Deoxy-D-manno-octulosonyl-lipid IV(A) => KDO2-lipid IVA. 3-Deoxy-D-manno-octulosonyl-lipid IV(A) + CMP-3-deoxy-D-manno-octulosonate <=> KDO2-lipid IVA + CMP (R05074, EC 2.4.99.13). Catalysed by 3-deoxy-D-manno-octulosonic-acid transferase: waaA.
(9) KDO2-lipid IVA => Lauroyl-KDO2-lipid IV(A). Dodecanoyl-[acyl-carrier protein] + KDO2-lipid IVA <=> Lauroyl-KDO2-lipid IV(A) + Acyl-carrier protein (R05146, EC 2.3.1.241). Catalysed by Kdo2-lipid IVA lauroyltransferase/acyltransferase: htrB (4362423_00580).
(10) Lauroyl-KDO2-lipid IV(A) => KDO2-lipid A. Tetradecanoyl-[acp] + Lauroyl-KDO2-lipid IV(A) <=> KDO2-lipid A + Acyl-carrier protein (R05075, EC 2.3.1.243). Catalysed by lauroyl-Kdo2-lipid IVA myristoyltransferase: msbB (4362423_00497).

Further reactions:
3-Deoxy-D-manno-octulosonyl-lipid IV(A) => 4-O-Phospho-alpha-Kdo-(2->6)-lipid IVA. 3-Deoxy-D-manno-octulosonyl-lipid IV(A) + ATP <=> 4-O-Phospho-alpha-Kdo-(2->6)-lipid IVA + ADP (R09767, EC 2.7.1.166). Catalysed by 3-deoxy-D-manno-octulosonic acid kinase: kdkA (4362423_01452).
(9Z)-Hexadec-9-enoyl-KDO2-lipid IV(A) => Palmitoleoyl-myristoyl-KDO2-lipid A. Tetradecanoyl-[acp] + (9Z)-Hexadec-9-enoyl-KDO2-lipid IV(A) <=> Palmitoleoyl-myristoyl-KDO2-lipid A + Acyl-carrier protein (R12197, EC 2.3.1.243). Catalysed by lauroyl-Kdo2-lipid IVA myristoyltransferase: msbB.
Octadecanoyl-[acyl-carrier protein] + H. pylori KDO2-lipid IVA <=> Stearoyl-KDO2-lipid IVA + Acyl-carrier protein (R12193, EC 2.3.1.-). Catalysed by Kdo2-lipid IVA lauroyltransferase/acyltransferase: htrB.
3-Deoxy-D-manno-octulosonyl-lipid IV(A) + CMP-3-deoxy-D-manno-octulosonate <=> Di[3-deoxy-D-manno-octulosonyl]-lipid IV(A) + CMP (R06285, EC 2.4.99.13). Catalysed by 3-deoxy-D-manno-octulosonic-acid transferase: waaA.

Other genes on the map:
rfaC (4362423_01994): lipopolysaccharide heptosyltransferase 1 [K02841; EC 2.4.99.23]
rfaF (4362423_01995): ADP-heptose--LPS heptosyltransferase [K02843; EC 2.4.99.24]

Modules complete in this genome:
KDO2-lipid A biosynthesis, Raetz pathway, LpxL-LpxM type (M00060)
